Pathway: Mucin type O-glycan biosynthesis - Brachyistius frenatus (kelp perch)
KEGG pathway bfre00512
Organism: Brachyistius frenatus (kelp perch) (Eukaryotes > Animals > Fishes > other Teleostei)
Genes are placed on KEGG's reference pathway by orthology. The organism may not use every step.
Class: Metabolism > Glycan biosynthesis and metabolism

[O-glycan biosynthesis, mucin type core (module M00056, partly present)]
Step 1: [Protein]-L-serine + UDP-N-acetyl-D-galactosamine => Tn antigen. UDP-N-acetyl-D-galactosamine + [Protein]-L-serine <=> UDP + Tn antigen (R05907, EC 2.4.1.41). Catalysed by polypeptide N-acetylgalactosaminyltransferase: galnt7 (138615064), galnt6 (138615324), galnt18b (138618018), galnt2 (138618166), galnt12 (138619022), galnt4 (138619030), galnt1 (138619519), 138620923, 138623132, galnt13 (138623141), galnt3 (138623166), 138624755, 138624842, galnt9 (138625598), galnt17 (138627881), 138628173, galnt16 (138628511), galnt18a (138630117), 138631294, 138631313, galnt11 (138633765), 138635462, 138637262.
Step 2: Tn antigen => Thomsen-Friedenreich antigen. UDP-D-galactose + Tn antigen <=> UDP + Thomsen-Friedenreich antigen (R05908, EC 2.4.1.122). Catalysed by glycoprotein-N-acetylgalactosamine 3-beta-galactosyltransferase: c1galt1la (138614880), c1galt1lb (138626545), c1galt1a (138630656); C1GALT1-specific chaperone 1: c1galt1c1 (138618510).
Step 3: Thomsen-Friedenreich antigen => (Gal)1 (GalNAc)1 (GlcNAc)1 (Ser/Thr)1. UDP-N-acetyl-D-glucosamine + Thomsen-Friedenreich antigen <=> UDP + G00025 (R05912, EC 2.4.1.102). Catalysed by beta-1,3-galactosyl-O-glycosyl-glycoprotein beta-1,6-N-acetylglucosaminyltransferase: 138621398; N-acetylglucosaminyltransferase 3, mucin type: gcnt3 (138626764); beta-1,6-N-acetylglucosaminyltransferase 4: gcnt4a (138614587), 138622728.
Step 4: From the product of step 1: Tn antigen => (GalNAc)1 (GlcNAc)1 (Ser/Thr)1. Reaction R05909. No gene is listed for this step.
Step 5: (GalNAc)1 (GlcNAc)1 (Ser/Thr)1 => (GalNAc)1 (GlcNAc)2 (Ser/Thr)1. UDP-N-acetyl-D-glucosamine + G00028 <=> UDP + G00029 (R05915, EC 2.4.1.148). Catalysed by N-acetylglucosaminyltransferase 3, mucin type: gcnt3.
Step 6: From the product of step 1: Tn antigen => (GalNAc)1 (GlcNAc)1 (Ser/Thr)1. UDP-N-acetyl-D-glucosamine + Tn antigen <=> UDP + G00031 (R05910, EC 2.4.1.102). Catalysed by beta-1,3-galactosyl-O-glycosyl-glycoprotein beta-1,6-N-acetylglucosaminyltransferase: 138621398.

[Further reactions]
  Tn antigen => Sialyl-Tn antigen. CMP-N-acetylneuraminate + Tn antigen <=> CMP + Sialyl-Tn antigen (R05911, EC 2.4.3.3). Catalysed by alpha-N-acetylgalactosaminide alpha-2,6-sialyltransferase (sialyltransferase 7A): st6galnac1.1 (138636343).
  Thomsen-Friedenreich antigen => Sialyl T antigen. CMP-N-acetylneuraminate + Thomsen-Friedenreich antigen <=> CMP + Sialyl T antigen (R05913, EC 2.4.3.4). Catalysed by beta-galactoside alpha-2,3-sialyltransferase (sialyltransferase 4A): 138623748; beta-galactoside alpha-2,3-sialyltransferase (sialyltransferase 4B): st3gal2 (138631739).
  Sialyl T antigen => (Gal)1 (GalNAc)1 (Neu5Ac)2 (Ser/Thr)1. CMP-N-acetylneuraminate + Sialyl T antigen <=> CMP + G00027 (R05914, EC 2.4.3.3, 2.4.3.7). Catalysed by N-acetylgalactosaminide alpha-2,6-sialyltransferase (sialyltransferase 7C): st6galnac3 (138617482); N-acetylgalactosaminide alpha-2,6-sialyltransferase (sialyltransferase 7D): st6galnac4 (138630978); alpha-N-acetylgalactosaminide alpha-2,6-sialyltransferase (sialyltransferase 7A): st6galnac1.1; alpha-N-acetylgalactosaminide alpha-2,6-sialyltransferase (sialyltransferase 7B): st6galnac2 (138631228), st6galnac (138635749).
  Thomsen-Friedenreich antigen => (Gal)1 (GalNAc)1 (Neu5Ac)1 (Ser/Thr)1. CMP-N-acetylneuraminate + Thomsen-Friedenreich antigen <=> CMP + G10794 (R12704, EC 2.4.3.3). Catalysed by alpha-N-acetylgalactosaminide alpha-2,6-sialyltransferase (sialyltransferase 7A): st6galnac1.1; alpha-N-acetylgalactosaminide alpha-2,6-sialyltransferase (sialyltransferase 7B): st6galnac2, st6galnac.
  (GalNAc)1 (GlcNAc)1 (Ser/Thr)1 => (Gal)1 (GalNAc)1 (GlcNAc)1 (Ser/Thr)1. UDP-D-galactose + G00031 <=> UDP + G00032 (R07628, EC 2.4.1.-). Catalysed by beta-1,4-galactosyltransferase 5: b4galt5 (138636792).
